Organism: Panicum hallii
Source: MapMan bin assignment (PLAZA 5.0)

Genes assigned to this bin (6):
Pahal.5G003500, Pahal.3G060200, Pahal.1G328900, Pahal.9G084500, Pahal.3G089100, Pahal.9G187600

MapMan bin: Cell wall organisation > cutin and suberin > cuticular lipid formation > alkane-forming pathway > CER1-CER3 alkane-forming complex > electron supply module > electron shuttle hemoprotein (Cyt-b5)
Identifier: 21.9.1.7.1.3.2
Parent bin: Cell wall organisation > cutin and suberin > cuticular lipid formation > alkane-forming pathway > CER1-CER3 alkane-forming complex > electron supply module
